Protein modification > targeting peptide maturation > plastid > plastidial inner envelope protease (AraSP)
Beta vulgaris subsp. vulgaris, MapMan bin assignment (MapMan store resource 534)

Identifier: 18.11.3.2
Parent bin: Protein modification > targeting peptide maturation > plastid

Genes assigned to this bin (1):
- bv4_071140_aprk
